Inorganic Ion Transport and Metabolism in Candidatus Azobacteroides pseudotrichonymphae genomovar. CFP2
Subsystem of KBase model GCF_000010645.1, a genome-scale metabolic model of Candidatus Azobacteroides pseudotrichonymphae genomovar. CFP2. It holds 6 reactions and 6 genes.
The model file names no subsystems; reactions are grouped by the subsystem or pathway that their identifiers have in BiGG, VMH, KEGG or MetaCyc, so a group may be only a fragment of its pathway.

- H2O [cytosol] + ATP [cytosol] + Cd2+ [cytosol] => ADP [cytosol] + Phosphate [cytosol] + H+ [cytosol] + Cd2+ [extracellular space]. Cadmium-translocating P-type ATPase (EC 3.6.3.3, 3.6.3.46, 3.A.3.-.-), encoded by CFPG_RS03695.
- H2O [cytosol] + ATP [cytosol] + Fe2+ [extracellular space] => ADP [cytosol] + Phosphate [cytosol] + H+ [cytosol] + Fe2+ [cytosol]. iron (II) transport via ABC system, encoded by CFPG_RS00750.
- H2O [cytosol] + ATP [cytosol] + Phosphate [extracellular space] <=> ADP [cytosol] + 2 Phosphate [cytosol] + H+ [cytosol]. phosphate-transporting ATPase (EC 3.6.3.27, 3.A.1.7.-, 7.3.2.1), encoded by CFPG_RS01595 and CFPG_RS01605 and CFPG_RS01600 and CFPG_RS01580.
- H2O [cytosol] + ATP [cytosol] + fe3 [extracellular space] => ADP [cytosol] + Phosphate [cytosol] + H+ [cytosol] + fe3 [cytosol]. ATP phosphohydrolase (ferric-ion-transporting) (EC 3.6.3.30, 7.2.2.e), no gene assigned.
- H2O [cytosol] + ATP [cytosol] + Hg2+ [cytosol] => ADP [cytosol] + Phosphate [cytosol] + H+ [cytosol] + Hg2+ [extracellular space]. Mercury (Hg+2) ABC transporter, encoded by CFPG_RS03695.
- H2O [cytosol] + ATP [cytosol] + Zn2+ [extracellular space] => ADP [cytosol] + Phosphate [cytosol] + Zn2+ [cytosol] + H+ [cytosol]. zinc transport via ABC system (EC 3.A.1.15.-, 7.2.2.s), no gene assigned.